RNA processing > RNA modification > tRNA methylation > tRNA guanosine-methyltransferase (TRM5)
Secale cereale, MapMan bin assignment (PLAZA 5.0)

Identifier: 16.5.7.10
Parent bin: RNA processing > RNA modification > tRNA methylation

Genes assigned to this bin (2):
- GWHGASIY032092
- GWHGASIY014417
